# Exopolysaccharide biosynthesis - Leucobacter insecticola
KEGG pathway lins00543
Organism: Leucobacter insecticola (Prokaryotes > Bacteria > Actinomycetota > Leucobacter)
Projected from a reference pathway through KEGG orthologs, so not all of it need apply to this organism.
Class: Metabolism > Glycan biosynthesis and metabolism

Genes
* G7067_12690: undecaprenyl/decaprenyl-phosphate alpha-N-acetylglucosaminyl 1-phosphate transferase [K02851; EC 2.7.8.33, 2.7.8.35]
* cysE (G7067_12710): serine O-acetyltransferase [K00640; EC 2.3.1.30]
* G7067_10910: glycosyltransferase family 2 protein [K16557; EC 2.4.-.-]
